Protein biosynthesis > ribosome biogenesis > small ribosomal subunit (SSU) > SSU proteome > component RPS20
Oryza sativa ssp. japonica, MapMan bin assignment (PLAZA 5.0)

Identifier: 17.1.3.1.22
Parent bin: Protein biosynthesis > ribosome biogenesis > small ribosomal subunit (SSU) > SSU proteome

Genes assigned to this bin (3):
- LOC4332257 (small ribosomal subunit protein uS10z/uS10x)
- LOC4340027 (40S ribosomal protein S20-like)
- LOC4348185 (small ribosomal subunit protein uS10z/uS10x)
